Organism: Reinekea forsetii. Proteins placed by automatic annotation (unreviewed entries).

Sub-pathway: D-ribose 5-phosphate from D-ribulose 5-phosphate (non-oxidative stage)
Step 1 of 1: ribose-5-phosphate isomerase (EC 5.3.1.6). Genes: rpiA (REIFOR_03186, A0A2K8KUK8)
  aldehydo-D-ribose 5-phosphate = D-ribulose 5-phosphate [RHEA:14657]

Sub-pathway: D-glyceraldehyde 3-phosphate and beta-D-fructose 6-phosphate from D-ribose 5-phosphate and D-xylulose 5-phosphate (non-oxidative stage)
Step 2 of 3: transaldolase (EC 2.2.1.2). Genes: tal (REIFOR_01386, A0A2K8KPI7), REIFOR_00793 (A0A2K8KQ29)
  D-sedoheptulose 7-phosphate + D-glyceraldehyde 3-phosphate = D-erythrose 4-phosphate + beta-D-fructose 6-phosphate [RHEA:17053]

Sub-pathway: D-ribulose 5-phosphate from D-glucose 6-phosphate (oxidative stage)
Step 1 of 3: glucose-6-phosphate dehydrogenase (NADP(+)) (EC 1.1.1.49); glucose-6-phosphate dehydrogenase [NAD(P)(+)] (EC 1.1.1.363). Genes: zwf (REIFOR_02280, A0A2K8KU83)
  D-glucose 6-phosphate + NADP(+) = 6-phospho-D-glucono-1,5-lactone + NADPH + H(+) [RHEA:15841]
Step 2 of 3: 6-phosphogluconolactonase (EC 3.1.1.31). Genes: pgl (REIFOR_02279, A0A2K8KRQ4)
  6-phospho-D-glucono-1,5-lactone + H2O = 6-phospho-D-gluconate + H(+) [RHEA:12556]
Step 3 of 3: phosphogluconate dehydrogenase (NADP(+)-dependent, decarboxylating) (EC 1.1.1.44). Genes: REIFOR_02500 (A0A2K8KSB7)
  6-phospho-D-gluconate + NADP(+) = D-ribulose 5-phosphate + CO2 + NADPH [RHEA:10116]

Pathway: pentose phosphate pathway (carbohydrate degradation) in Reinekea forsetii.
